Glycolysis in Flavobacterium limicola

Class: Carbohydrate degradation. Proteins placed by automatic annotation (unreviewed entries).

Sub-pathway: D-glyceraldehyde 3-phosphate and glycerone phosphate from D-glucose
Step 2 of 4: glucose-6-phosphate isomerase (EC 5.3.1.9). Genes: pgi (BC952_0612, A0A495S6N8)
  alpha-D-glucose 6-phosphate = beta-D-fructose 6-phosphate [RHEA:11816]
Step 3 of 4: 6-phosphofructokinase (EC 2.7.1.11). Genes: pfkA (BC952_2493, A0A495RYE3)
  beta-D-fructose 6-phosphate + ATP = beta-D-fructose 1,6-bisphosphate + ADP + H(+) [RHEA:16109]
Step 4 of 4: fructose-bisphosphate aldolase (EC 4.1.2.13). Genes: BC952_0085 (A0A495S4F0)
  beta-D-fructose 1,6-bisphosphate = D-glyceraldehyde 3-phosphate + dihydroxyacetone phosphate [RHEA:14729]

Sub-pathway: D-glyceraldehyde 3-phosphate from glycerone phosphate
Step 1 of 1: triose-phosphate isomerase (EC 5.3.1.1). Genes: tpiA (BC952_1632, A0A495S3V0)
  D-glyceraldehyde 3-phosphate = dihydroxyacetone phosphate [RHEA:18585]

Sub-pathway: pyruvate from D-glyceraldehyde 3-phosphate
Step 2 of 5: phosphoglycerate kinase (EC 2.7.2.3). Genes: pgk (BC952_0406, A0A495S579)
  (2R)-3-phosphoglycerate + ATP = (2R)-3-phospho-glyceroyl phosphate + ADP [RHEA:14801]
Step 3 of 5: phosphoglycerate mutase (2,3-diphosphoglycerate-dependent) (EC 5.4.2.11); phosphoglycerate mutase (2,3-diphosphoglycerate-independent) (EC 5.4.2.12). Genes: gpmI (BC952_0968, A0A495S7K7)
  (2R)-2-phosphoglycerate = (2R)-3-phosphoglycerate [RHEA:15901]
Step 4 of 5: phosphopyruvate hydratase (EC 4.2.1.11). Genes: eno (BC952_2953, A0A495RRA2)
  (2R)-2-phosphoglycerate = phosphoenolpyruvate + H2O [RHEA:10164]
Step 5 of 5: pyruvate kinase (EC 2.7.1.40). Genes: BC952_0622 (A0A495S6Q0)
  pyruvate + ATP = phosphoenolpyruvate + ADP + H(+) [RHEA:18157]
